Arginine and proline metabolism - Coprinopsis cinerea (gray shag)
KEGG pathway cci00330
Organism: Coprinopsis cinerea (gray shag) (Eukaryotes > Fungi > Basidiomycetes > Agaricomycetes)
Derived from the reference map by orthology, which does not show that the pathway is active here.
Class: Metabolism > Amino acid metabolism

Proline metabolism (module M00972, complete in this genome):
1) L-Ornithine <=> L-Glutamate 5-semialdehyde. L-Ornithine + 2-Oxoglutarate <=> L-Glutamate 5-semialdehyde + L-Glutamate (R00667, EC 2.6.1.13). Catalysed by ornithine--oxo-acid transaminase: CC1G_01630.
2) L-Glutamate 5-semialdehyde <=> (S)-1-Pyrroline-5-carboxylate. L-Glutamate 5-semialdehyde <=> (S)-1-Pyrroline-5-carboxylate + H2O (R03314). Non-enzymatic.
3) (S)-1-Pyrroline-5-carboxylate <=> L-Proline. L-Proline + NAD+ <=> (S)-1-Pyrroline-5-carboxylate + NADH + H+ (R01248, EC 1.5.1.2). Catalysed by pyrroline-5-carboxylate reductase: CC1G_11521. Alternatively: L-Proline + NADP+ <=> (S)-1-Pyrroline-5-carboxylate + NADPH + H+ (R01251, EC 1.5.1.2). Catalysed by pyrroline-5-carboxylate reductase: CC1G_11521.
4) L-Proline => (S)-1-Pyrroline-5-carboxylate. L-Proline + Quinone <=> (S)-1-Pyrroline-5-carboxylate + Hydroquinone (R01253, EC 1.5.5.2). Catalysed by proline dehydrogenase: CC1G_13194.

Proline biosynthesis, glutamate => proline (module M00015, complete in this genome):
1) L-Glutamate => L-Glutamyl 5-phosphate. ATP + L-Glutamate <=> ADP + L-Glutamyl 5-phosphate (R00239, EC 2.7.2.11). Catalysed by glutamate 5-kinase: CC1G_06076.
2) L-Glutamyl 5-phosphate => L-Glutamate 5-semialdehyde. L-Glutamate 5-semialdehyde + Orthophosphate + NADP+ <=> L-Glutamyl 5-phosphate + NADPH + H+ (R03313, EC 1.2.1.41). Catalysed by glutamate-5-semialdehyde dehydrogenase: CC1G_09001.
3) L-Glutamate 5-semialdehyde <=> (S)-1-Pyrroline-5-carboxylate. L-Glutamate 5-semialdehyde <=> (S)-1-Pyrroline-5-carboxylate + H2O (R03314). Non-enzymatic.
4) (S)-1-Pyrroline-5-carboxylate <=> L-Proline. Reaction R01251 (CC1G_11521), as in step 3 of module M00972.

Polyamine biosynthesis, arginine => ornithine => putrescine (module M00134, complete in this genome):
1) L-Arginine => L-Ornithine. L-Arginine + H2O <=> L-Ornithine + Urea (R00551, EC 3.5.3.1). Catalysed by arginase: CC1G_01098.
2) L-Ornithine => Putrescine. L-Ornithine <=> Putrescine + CO2 (R00670, EC 4.1.1.17). Catalysed by ornithine decarboxylase: CC1G_08100.

Further reactions:
* S-Adenosyl-L-methionine => S-Adenosylmethioninamine. S-Adenosyl-L-methionine + H+ <=> S-Adenosylmethioninamine + CO2 (R00178, EC 4.1.1.50). Catalysed by S-adenosylmethionine decarboxylase: CC1G_07409.
* S-Adenosylmethioninamine + Putrescine => Spermidine. S-Adenosylmethioninamine + Putrescine <=> 5'-Methylthioadenosine + Spermidine (R01920, EC 2.5.1.16). Catalysed by spermidine synthase / saccharopine dehydrogenase (NADP+, L-glutamate-forming): CC1G_05582.
* N4-Acetylaminobutanal => 4-Acetamidobutanoate. N4-Acetylaminobutanal + NAD+ + H2O <=> 4-Acetamidobutanoate + NADH + H+ (R05050, EC 1.2.1.3). Catalysed by aldehyde dehydrogenase (NAD+): CC1G_05987, CC1G_05826, CC1G_14615, CC1G_05802, CC1G_04119, CC1G_07703; aldehyde dehydrogenase family 7 member A1: CC1G_06909.
* L-Glutamate 5-semialdehyde => L-Glutamate. L-Glutamate 5-semialdehyde + NADP+ + H2O <=> L-Glutamate + NADPH + H+ (R13148, EC 1.2.1.88). Catalysed by 1-pyrroline-5-carboxylate dehydrogenase: CC1G_10646.
* 4-Guanidinobutanamide => 4-Guanidinobutanoate. 4-Guanidinobutanamide + H2O <=> 4-Guanidinobutanoate + Ammonia (R03180, EC 3.5.1.4). Catalysed by amidase: CC1G_09836.
* 4-Aminobutyraldehyde => 4-Aminobutanoate. 4-Aminobutyraldehyde + NADP+ + H2O <=> 4-Aminobutanoate + NADPH + H+ (R01986, EC 1.2.1.3). Catalysed by aldehyde dehydrogenase (NAD+): CC1G_05987, CC1G_05826, CC1G_14615, CC1G_05802, CC1G_04119, CC1G_07703; aldehyde dehydrogenase family 7 member A1: CC1G_06909.
* 4-Aminobutyraldehyde => 4-Aminobutanoate. 4-Aminobutyraldehyde + NAD+ + H2O <=> 4-Aminobutanoate + NADH + H+ (R02549, EC 1.2.1.3). Catalysed by aldehyde dehydrogenase (NAD+): CC1G_05987, CC1G_05826, CC1G_14615, CC1G_05802, CC1G_04119, CC1G_07703; aldehyde dehydrogenase family 7 member A1: CC1G_06909.
* L-Glutamate 5-semialdehyde => L-Glutamate. L-Glutamate 5-semialdehyde + NAD+ + H2O <=> L-Glutamate + NADH + H+ (R00245, EC 1.2.1.88). Catalysed by 1-pyrroline-5-carboxylate dehydrogenase: CC1G_10646.
* (S)-1-Pyrroline-5-carboxylate => L-Glutamate. (S)-1-Pyrroline-5-carboxylate + NAD+ + 2 H2O <=> L-Glutamate + NADH + H+ (R00707, EC 1.2.1.88). Catalysed by 1-pyrroline-5-carboxylate dehydrogenase: CC1G_10646.
* L-1-Pyrroline-3-hydroxy-5-carboxylate => Hydroxyproline. Hydroxyproline + NAD+ <=> L-1-Pyrroline-3-hydroxy-5-carboxylate + NADH + H+ (R03291, EC 1.5.1.2). Catalysed by pyrroline-5-carboxylate reductase: CC1G_11521.
* L-1-Pyrroline-3-hydroxy-5-carboxylate => Hydroxyproline. Hydroxyproline + NADP+ <=> L-1-Pyrroline-3-hydroxy-5-carboxylate + NADPH + H+ (R03293, EC 1.5.1.2). Catalysed by pyrroline-5-carboxylate reductase: CC1G_11521.
* L-4-Hydroxyglutamate semialdehyde => L-erythro-4-Hydroxyglutamate. L-erythro-4-Hydroxyglutamate + NADH + H+ <=> L-4-Hydroxyglutamate semialdehyde + NAD+ + H2O (R05051, EC 1.2.1.88). Catalysed by 1-pyrroline-5-carboxylate dehydrogenase: CC1G_10646.
* L-erythro-4-Hydroxyglutamate => (4R)-4-Hydroxy-2-oxoglutarate. L-erythro-4-Hydroxyglutamate + 2-Oxoglutarate <=> (4R)-4-Hydroxy-2-oxoglutarate + L-Glutamate (R05052, EC 2.6.1.1). Catalysed by aspartate aminotransferase, cytoplasmic: CC1G_04317; aspartate aminotransferase, mitochondrial: CC1G_06748.
* (4R)-4-Hydroxy-2-oxoglutarate => Glyoxylate + Pyruvate. (4R)-4-Hydroxy-2-oxoglutarate <=> Pyruvate + Glyoxylate (R00471, EC 4.1.3.16). Catalysed by 4-hydroxy-2-oxoglutarate aldolase: CC1G_04219, CC1G_06285.
* L-1-Pyrroline-3-hydroxy-5-carboxylate => L-erythro-4-Hydroxyglutamate. L-1-Pyrroline-3-hydroxy-5-carboxylate + NAD+ + 2 H2O <=> L-erythro-4-Hydroxyglutamate + NADH + H+ (R04444, EC 1.2.1.88). Catalysed by 1-pyrroline-5-carboxylate dehydrogenase: CC1G_10646.
* L-1-Pyrroline-3-hydroxy-5-carboxylate => L-erythro-4-Hydroxyglutamate. L-1-Pyrroline-3-hydroxy-5-carboxylate + NADP+ + 2 H2O <=> L-erythro-4-Hydroxyglutamate + NADPH + H+ (R04445, EC 1.2.1.88). Catalysed by 1-pyrroline-5-carboxylate dehydrogenase: CC1G_10646.
* D-Proline => 1-Pyrroline-2-carboxylate. D-Proline + Oxygen <=> 1-Pyrroline-2-carboxylate + Hydrogen peroxide (R02894, EC 1.4.3.3). Catalysed by D-amino-acid oxidase: CC1G_15725, CC1G_05515.
* Peptide => L-Proline. Peptide + H2O <=> L-Proline + Peptide (R00135, EC 3.4.11.5). Catalysed by proline iminopeptidase: CC1G_11653; cytosol aminopeptidase: CC1G_10096.

Other genes on the map:
* CC1G_06612: arginase [K25365; EC 3.5.3.7, 3.5.3.10]

Modules complete in this genome:
* Polyamine biosynthesis, arginine => ornithine => putrescine (M00134)
* Proline biosynthesis, glutamate => proline (M00015)
* Proline degradation, proline => glutamate (M00970)
* Proline metabolism (M00972)
